S-adenosyl-L-methionine biosynthesis in Deinococcus cellulosilyticus NBRC 106333 = KACC 11606

Class: Amino-acid biosynthesis. Proteins placed by automatic annotation (unreviewed entries).

Sub-pathway: S-adenosyl-L-methionine from L-methionine
Step 1 of 1: methionine adenosyltransferase (EC 2.5.1.6). Genes: metK (DC3_25190, A0A511N204), metK (DC3_58260, A0A511NCX2)
  L-methionine + ATP + H2O = S-adenosyl-L-methionine + phosphate + diphosphate [RHEA:21080]
